Organism: Thermophilibacter immobilis LZLJ-2, genome GCF_015277515.1 (Actinomycetota); 10 of 12 orthologous groups of one pathway present.

- ArgJ, Glutamate N-acetyltransferase (ornithine transacetylase) (COG1364; EC 2.3.1.1;EC 2.3.1.35): INP52_RS06740 (WP_194370222.1, 427 aa)
- ArgB, N-acetylglutamate kinase (COG0548; EC 2.7.2.8): INP52_RS06735 (WP_194370220.1, 305 aa)
- ArgC, N-acetyl-gamma-glutamylphosphate reductase (COG0002; EC 1.2.1.38): INP52_RS06745 (WP_194370224.1, 358 aa)
- ArgD, Acetylornithine aminotransferase (COG4992; EC 2.6.1.11;EC 2.6.1.17): INP52_RS06730 (WP_194370218.1, 424 aa)
- ArgE, Acetylornithine deacetylase (COG0624; EC 3.5.1.16): INP52_RS01870 (WP_194371905.1, 420 aa), INP52_RS02640 (WP_194372180.1, 405 aa), INP52_RS06920 (WP_194370290.1, 390 aa), INP52_RS07490 (WP_194370490.1, 461 aa), INP52_RS07915 (WP_194370657.1, 474 aa)
- CarA, Carbamoylphosphate synthase small subunit (COG0505; EC 6.3.5.5): INP52_RS05920 (WP_194369959.1, 422 aa)
- CarB, Carbamoylphosphate synthase large subunit (COG0458; EC 6.3.5.5): INP52_RS05915 (WP_194369952.1, 1073 aa)
- ArgF, Ornithine carbamoyltransferase (COG0078; EC 2.1.3.3): INP52_RS05550 (WP_194369792.1, 333 aa), INP52_RS07485 (WP_194370488.1, 399 aa), INP52_RS08375 (WP_194370816.1, 335 aa)
- ArgG, Argininosuccinate synthase (COG0137; EC 6.3.4.5): INP52_RS09725 (WP_194371279.1, 409 aa)
- ArgH, Argininosuccinate lyase (COG0165; EC 4.3.2.1): INP52_RS09720 (WP_194371278.1, 463 aa)
Not found in this genome: ArgA (COG1246), ArgD (COG0160)

Pathway or system: Arginine biosynthesis.
